Organism: Ureibacillus thermophilus. Proteins placed by automatic annotation (unreviewed entries).

Sub-pathway: 1-deoxy-D-xylulose 5-phosphate from D-glyceraldehyde 3-phosphate and pyruvate
Step 1 of 1: 1-deoxy-D-xylulose-5-phosphate synthase (EC 2.2.1.7). Genes: dxs (DKZ56_09580, A0A4P6UVD7)
  D-glyceraldehyde 3-phosphate + pyruvate + H(+) = 1-deoxy-D-xylulose 5-phosphate + CO2 [RHEA:12605]

Pathway: 1-deoxy-D-xylulose 5-phosphate biosynthesis (metabolic intermediate biosynthesis) in Ureibacillus thermophilus.
